Protein homeostasis > ubiquitin-proteasome system > ubiquitin-fold protein conjugation > ubiquitin conjugation (ubiquitylation) > ubiquitin-ligase E3 activities > U-Box E3 ligase activities > bifunctional co-chaperone and E3 ubiquitin ligase (CHIP)
Sorghum bicolor, MapMan bin assignment (PLAZA 5.0)

Identifier: 19.2.2.1.4.2.3
Parent bin: Protein homeostasis > ubiquitin-proteasome system > ubiquitin-fold protein conjugation > ubiquitin conjugation (ubiquitylation) > ubiquitin-ligase E3 activities > U-Box E3 ligase activities

Genes assigned to this bin (2):
- LOC8065286 (E3 ubiquitin-protein ligase CHIP)
- LOC8066084 (E3 ubiquitin-protein ligase CHIP)
